EMBL GEMs Mycobacterium lacus DSM 44577: Exchange and demand reactions
Organism: Mycobacterium lacus DSM 44577
117 reactions.

Boundary reactions, extracellular space, both ways: D-Glucose; H2O; H+; Bicarbonate; 2-Phosphoglycolate; L-Leucine; Chloride; 5-Methylthio-D-ribose; L-Arabinose; Acetoacetate; Acetaldehyde; Acetate; Choline; Phosphate; Acetyl-cystine-bimane; Ammonium; Acetamide; L-Asparagine; D-Alanine; Glycine; L-Serine; L-Arginine; Allantoin; Maltose; Maltotriose; Fe3+; L-Lysine; Ornithine; Potassium; L-Proline; Beta-Alanine; Methanol; Bimane; Butyrate (n-C4:0); Benzoate; Calcium; Cellulose (n=6 repeating units); Choline sulfate; Magnesium; Mn2+; Co2+; Zinc; Formate; CO2; Carbon monoxide; L-Carnitine; Cu2+; Cyanate; O2; Cytidine; Deoxyadenosine; Decanoate (n-C10:0); Dodecanoate (n-C12:0); D-Lactate; D-Serine; Ethanolamine; Ethanol; H2; Fe2+; Enterochelin; D-Galactose; Reduced glutathione; D-Gluconate; D-Glucuronate; Beta-1,3/1,4-glucan (Barley, n=6, Glc beta1->3,4 Glc); Beta-1,3/1,4-glucan (Barley, n=4, Glc beta1->3,4 Glc); Glycerol 3-phosphate; Glycine betaine; Glycogen; Glycerol; Guanine; Carbonic acid; Hydrogen sulfide; 3-hydroxycinnamic acid; Hexanesulfonate; 3-(3-hydroxy-phenyl)propionate; Hypoxanthine; Taurine; Indole 3 acetaldehyde; L-Isoleucine; Myo-Inositol; Lactose; L-Lactate; Laminaribiose; Maltoheptaose; Molybdate; Undecaprenyl-diphospho-N-acetylmuramoyl-(N-acetylglucosamine)-L-ala-D-glu-meso-2,6-diaminopimeloyl-D-ala-D-ala; Nitrite; Nitrate; Undecaprenyl diphosphate galactose-rhamnose-mannose-abequose-acetyl; Octanoate (n-C8:0); Phthiocerol dimycocerosate A (Mtb); Propionate (n-C3:0); Phenol phthiocerol dimycocerosate (Mtb); Pyridoxamine; Pyruvate; Sulfate; L-Valine; Spermidine; D-Ribose; Salmochelin-S4-Fe-III; Salmochelin-S4; D-Sorbitol; Shikimate; Sulfur; Thymine; Toluene; Trehalose; Thiosulfate; Xanthine; Xylotriose; D-Xylose; Xylobiose.
Boundary reactions, cytosol, leaves the system: 4-Hydroxy-benzyl alcohol; Bis-molybdopterin guanine dinucleotide; Heme O; Siroheme.